Glycolysis / Gluconeogenesis - Maricurvus nonylphenolicus
KEGG pathway mny00010
Organism: Maricurvus nonylphenolicus (Prokaryotes > Bacteria > other Gammaproteobacteria > Maricurvus)
Projected from a reference pathway through KEGG orthologs, so not all of it need apply to this organism.
Only part of this genome's gene assignments is listed here.
Class: Metabolism > Carbohydrate metabolism

Glycolysis is the process of converting glucose into pyruvate and generating small amounts of ATP (energy) and NADH (reducing power). It is a central pathway that produces important precursor metabolites: six-carbon compounds of glucose-6P and fructose-6P and three-carbon compounds of glycerone-P, glyceraldehyde-3P, glycerate-3P, phosphoenolpyruvate, and pyruvate. Acetyl-CoA, another important precursor metabolite, is produced by oxidative decarboxylation of pyruvate. When the enzyme genes of this pathway are examined in completely sequenced genomes, the reaction steps of three-carbon compounds from glycerone-P to pyruvate form a conserved core module, which is found in almost all organisms and which sometimes contains operon structures in bacterial genomes. Gluconeogenesis is a synthesis pathway of glucose from noncarbohydrate precursors. It is essentially a reversal of glycolysis with minor variations of alternative paths.

Glycolysis (Embden-Meyerhof pathway), glucose => pyruvate (module M00001, complete in this genome)
(1) alpha-D-Glucose => alpha-D-Glucose 6-phosphate. ATP + alpha-D-Glucose <=> ADP + alpha-D-Glucose 6-phosphate (R01786, EC 2.7.1.2). Catalysed by glucokinase: glk (R50073_19510).
(2) alpha-D-Glucose 6-phosphate <=> D-Fructose 6-phosphate (R13199, EC 5.3.1.9). Catalysed by glucose-6-phosphate isomerase: pgi_1 (R50073_05000), pgi_2 (R50073_37750).
(3) D-Fructose 6-phosphate => D-Fructose 1,6-bisphosphate. Reaction R00756 or R05805.
(4) D-Fructose 1,6-bisphosphate <=> Glycerone phosphate + D-Glyceraldehyde 3-phosphate (R01068, EC 4.1.2.13). Catalysed by fructose-bisphosphate aldolase, class II: fba (R50073_46960).
(5) Glycerone phosphate <=> D-Glyceraldehyde 3-phosphate. D-Glyceraldehyde 3-phosphate <=> Glycerone phosphate (R01015, EC 5.3.1.1). Catalysed by triosephosphate isomerase (TIM): tpiA (R50073_03640).
(6) D-Glyceraldehyde 3-phosphate <=> 3-Phospho-D-glyceroyl phosphate. D-Glyceraldehyde 3-phosphate + Orthophosphate + NAD+ <=> 3-Phospho-D-glyceroyl phosphate + NADH + H+ (R01061, EC 1.2.1.12). Catalysed by glyceraldehyde 3-phosphate dehydrogenase (phosphorylating): R50073_22900.
(7) 3-Phospho-D-glyceroyl phosphate <=> 3-Phospho-D-glycerate. ATP + 3-Phospho-D-glycerate <=> ADP + 3-Phospho-D-glyceroyl phosphate (R01512, EC 2.7.2.3). Catalysed by phosphoglycerate kinase: pgk (R50073_46970).
(8) 3-Phospho-D-glycerate <=> 2-Phospho-D-glycerate. 2-Phospho-D-glycerate <=> 3-Phospho-D-glycerate (R01518, EC 5.4.2.12). Catalysed by 2,3-bisphosphoglycerate-independent phosphoglycerate mutase: gpmI (R50073_45910).
(9) 2-Phospho-D-glycerate <=> Phosphoenolpyruvate. 2-Phospho-D-glycerate <=> Phosphoenolpyruvate + H2O (R00658, EC 4.2.1.11). Catalysed by enolase 1/2/3: eno (R50073_34630).
(10) Phosphoenolpyruvate => Pyruvate. ATP + Pyruvate <=> ADP + Phosphoenolpyruvate (R00200, EC 2.7.1.40). Catalysed by pyruvate kinase: pyk_1 (R50073_37730), pyk_2 (R50073_42080).

Pyruvate oxidation, pyruvate => acetyl-CoA (module M00307, complete in this genome)
(1) Pyruvate + Thiamin diphosphate => 2-(alpha-Hydroxyethyl)thiamine diphosphate. Pyruvate + Thiamin diphosphate <=> 2-(alpha-Hydroxyethyl)thiamine diphosphate + CO2 (R00014, EC 1.2.4.1). Catalysed by pyruvate dehydrogenase E1 component: aceE (R50073_11460).
(2) 2-(alpha-Hydroxyethyl)thiamine diphosphate + Enzyme N6-(lipoyl)lysine <=> [Dihydrolipoyllysine-residue acetyltransferase] S-acetyldihydrolipoyllysine + Thiamin diphosphate (R03270, EC 1.2.4.1). Catalysed by pyruvate dehydrogenase E1 component: aceE.
(3) [Dihydrolipoyllysine-residue acetyltransferase] S-acetyldihydrolipoyllysine <=> Acetyl-CoA + Enzyme N6-(dihydrolipoyl)lysine. Acetyl-CoA + Enzyme N6-(dihydrolipoyl)lysine <=> CoA + [Dihydrolipoyllysine-residue acetyltransferase] S-acetyldihydrolipoyllysine (R02569, EC 2.3.1.12). Catalysed by pyruvate dehydrogenase E2 component (dihydrolipoyllysine-residue acetyltransferase): aceF (R50073_11470).
- Alternative to steps 1-3: Pyruvate => Acetyl-CoA. Pyruvate + CoA + NAD+ <=> Acetyl-CoA + CO2 + NADH + H+ (R00209, EC 1.2.1.104). Catalysed by pyruvate dehydrogenase E1 component: aceE; dihydrolipoyl dehydrogenase: lpdA (R50073_20200); pyruvate dehydrogenase E2 component (dihydrolipoyllysine-residue acetyltransferase): aceF.
(4) Enzyme N6-(dihydrolipoyl)lysine <=> Enzyme N6-(lipoyl)lysine. Enzyme N6-(dihydrolipoyl)lysine + NAD+ <=> Enzyme N6-(lipoyl)lysine + NADH + H+ (R07618, EC 1.8.1.4). Catalysed by dihydrolipoyl dehydrogenase: lpdA.

Further reactions
- Oxaloacetate => Phosphoenolpyruvate. ATP + Oxaloacetate <=> ADP + Phosphoenolpyruvate + CO2 (R00341, EC 4.1.1.49). Catalysed by phosphoenolpyruvate carboxykinase (ATP): R50073_00880.
- beta-D-Glucose => beta-D-Glucose 6-phosphate. ATP + beta-D-Glucose <=> ADP + beta-D-Glucose 6-phosphate (R01600, EC 2.7.1.2). Catalysed by glucokinase: glk.
- alpha-D-Glucose 6-phosphate <=> beta-D-Glucose 6-phosphate (R02739, EC 5.3.1.9). Catalysed by glucose-6-phosphate isomerase: pgi_1, pgi_2.
- alpha-D-Glucose 6-phosphate <=> beta-D-Fructose 6-phosphate (R02740, EC 5.3.1.9). Catalysed by glucose-6-phosphate isomerase: pgi_1, pgi_2.
- Acetaldehyde <=> Acetate. Acetaldehyde + NAD+ + H2O <=> Acetate + NADH + H+ (R00710, EC 1.2.1.3). Catalysed by aldehyde dehydrogenase (NAD+): R50073_46130.
- Acetaldehyde <=> Acetate. Acetaldehyde + NADP+ + H2O <=> Acetate + NADPH + H+ (R00711, EC 1.2.1.-). Catalysed by aldehyde dehydrogenase: R50073_17410.
- D-Glucose 1-phosphate <=> alpha-D-Glucose 6-phosphate (R00959, EC 5.4.2.2). Catalysed by phosphomannomutase / phosphoglucomutase: R50073_00520.

Modules complete in this genome
- Glycolysis, core module involving three-carbon compounds (M00002)
- Glycolysis (Embden-Meyerhof pathway), glucose => pyruvate (M00001)
- Pyruvate oxidation, pyruvate => acetyl-CoA (M00307)
